Purine nucleoside salvage in Providencia heimbachae ATCC 35613

Class: Purine metabolism. Proteins placed by automatic annotation (unreviewed entries).

Other members. Genes: M998_2086 (A0A1B7JUA2)
